Lipid metabolism > phytosterol biosynthesis > phytosterol esterification > acyl-CoA:cholesterol acyltransferase
Elaeis guineensis, MapMan bin assignment (PLAZA 5.0)

Identifier: 5.5.4.2
Parent bin: Lipid metabolism > phytosterol biosynthesis > phytosterol esterification

Genes assigned to this bin (2):
- p5.00_sc00327_p0008
- p5.00_sc00327_p0007
